EMBL GEMs Massilia namucuonensis CGMCC 1 11014: Glycerophospholipid metabolism
Organism: Massilia namucuonensis CGMCC 1 11014
165 reactions and 20 genes.
The model file names no subsystems; reactions are grouped by the subsystem or pathway that their identifiers have in BiGG, VMH, KEGG or MetaCyc, so a group may be only a fragment of its pathway.

- Dodecanoyl-ACP (n-C12:0ACP) + H+ + Phosphate => Acyl carrier protein + Dodecanoly-phosphate (n-C12:0) in the cytosol. Acyl-(acyl carrier protein):phosphate acyltransferase (C12:0), encoded by WP_093558246.1 or (WP_093558246.1 and WP_093558250.1).
- Dodecanoly-phosphate (n-C12:0) + Glycerol 3-phosphate => 1-dodecanoyl-sn-glycerol 3-phosphate + H+ + Phosphate in the cytosol. Acyl-phosphate:glycerol-3-phosphate acyltransferase (C12:0), encoded by WP_093553582.1.
- 1-dodecanoyl-sn-glycerol 3-phosphate + Dodecanoyl-ACP (n-C12:0ACP) => Acyl carrier protein + 1,2-didodecanoyl-sn-glycerol 3-phosphate in the cytosol. 1-tetradecanoyl-sn-glycerol 3-phosphate O-acyltransferase (n-C12:0) (EC 2.3.1.51), encoded by WP_093558425.1 or WP_093558466.1.
- CTP + H+ + 1,2-didodecanoyl-sn-glycerol 3-phosphate => CDP-1,2-didodecanoylglycerol + Diphosphate in the cytosol. CDP-diacylglycerol synthetase (n-C12:0) (EC 2.7.7.41), encoded by WP_093560658.1.
- CDP-1,2-didodecanoylglycerol + Glycerol 3-phosphate => CMP + H+ + Phosphatidylglycerophosphate (didodecanoyl, n-C12:0) in the cytosol. Phosphatidylglycerol synthase (n-C12:0) (EC 2.7.8.5), encoded by WP_093558265.1.
- CDP-1,2-didodecanoylglycerol + L-Serine => CMP + H+ + Phosphatidylserine (didodecanoyl, n-C12:0) in the cytosol. Phosphatidylserine syntase (n-C12:0) (EC 2.7.8.8), encoded by WP_093556320.1 or WP_093560351.1.
- H+ + Phosphatidylserine (didodecanoyl, n-C12:0) => CO2 + Phosphatidylethanolamine (didodecanoyl, n-C12:0) in the cytosol. Phosphatidylserine decarboxylase (n-C12:0) (EC 4.1.1.65), encoded by WP_093554773.1.
- H2O + 1,2-didodecanoyl-sn-glycerol 3-phosphate => 1,2-Diacyl-sn-glycerol (didodecanoyl, n-C12:0) + Phosphate in the cytosol. Phosphatidate phosphatase (n-C12:0), no gene assigned.
- 1,2-Diacyl-sn-glycerol (didodecanoyl, n-C12:0) + ATP => ADP + H+ + 1,2-didodecanoyl-sn-glycerol 3-phosphate in the cytosol. Diacylglycerol kinase (n-C12:0), encoded by WP_093559105.1.
- Dodecanoly-phosphate (n-C12:0) + H2O => Dodecanoate (n-C12:0) + 2 H+ + Phosphate in the cytosol. Acylphosphatase (C12:0), encoded by WP_093558857.1.
- 2-Acyl-sn-glycero-3-phosphoethanolamine (n-C12:0) + ATP + Dodecanoate (n-C12:0) => AMP + Phosphatidylethanolamine (didodecanoyl, n-C12:0) + Diphosphate in the cytosol. 2-acyl-glycerophospho-ethanolamine acyltransferase (n-C12:0), encoded by WP_093555793.1.
- 2-Acyl-sn-glycero-3-phosphoglycerol (n-C12:0) + ATP + Dodecanoate (n-C12:0) => AMP + Phosphatidylglycerol (didodecanoyl, n-C12:0) + Diphosphate in the cytosol. 2-acyl-glycerophospho-glycerol acyltransferase (n-C12:0), encoded by WP_093555793.1.
- H+ + Myristoyl-ACP (n-C14:0ACP) + Phosphate => Acyl carrier protein + Tetradecanoyl-phosphate (n-C14:0) in the cytosol. Acyl-(acyl carrier protein):phosphate acyltransferase (C14:0), encoded by WP_093558246.1 or (WP_093558246.1 and WP_093558250.1).
- Glycerol 3-phosphate + Tetradecanoyl-phosphate (n-C14:0) => 1-tetradecanoyl-sn-glycerol 3-phosphate + H+ + Phosphate in the cytosol. Acyl-phosphate:glycerol-3-phosphate acyltransferase (C14:0), encoded by WP_093553582.1.
- 1-tetradecanoyl-sn-glycerol 3-phosphate + Myristoyl-ACP (n-C14:0ACP) => Acyl carrier protein + 1,2-ditetradecanoyl-sn-glycerol 3-phosphate in the cytosol. 1-tetradecanoyl-sn-glycerol 3-phosphate O-acyltransferase (n-C14:0) (EC 2.3.1.51), encoded by WP_093558425.1 or WP_093558466.1.
- CTP + H+ + 1,2-ditetradecanoyl-sn-glycerol 3-phosphate => CDP-1,2-ditetradecanoylglycerol + Diphosphate in the cytosol. CDP-diacylglycerol synthetase (n-C14:0) (EC 2.7.7.41), encoded by WP_093560658.1.
- CDP-1,2-ditetradecanoylglycerol + Glycerol 3-phosphate => CMP + H+ + Phosphatidylglycerophosphate (ditetradecanoyl, n-C14:0) in the cytosol. Phosphatidylglycerol synthase (n-C14:0), encoded by WP_093558265.1.
- CDP-1,2-ditetradecanoylglycerol + L-Serine => CMP + H+ + Phosphatidylserine (ditetradecanoyl, n-C14:0) in the cytosol. Phosphatidylserine syntase (n-C14:0), encoded by WP_093560351.1.
- H+ + Phosphatidylserine (ditetradecanoyl, n-C14:0) => CO2 + Phosphatidylethanolamine (ditetradecanoyl, n-C14:0) in the cytosol. Phosphatidylserine decarboxylase (n-C14:0), encoded by WP_093554773.1.
- H2O + 1,2-ditetradecanoyl-sn-glycerol 3-phosphate => 1,2-Diacyl-sn-glycerol (ditetradecanoyl, n-C14:0) + Phosphate in the cytosol. Phosphatidate phosphatase (n-C14:0), no gene assigned.
- 1,2-Diacyl-sn-glycerol (ditetradecanoyl, n-C14:0) + ATP => ADP + H+ + 1,2-ditetradecanoyl-sn-glycerol 3-phosphate in the cytosol. Diacylglycerol kinase (n-C14:0), encoded by WP_093559105.1.
- H2O + Tetradecanoyl-phosphate (n-C14:0) => 2 H+ + Phosphate + Tetradecanoate (n-C14:0) in the cytosol. Acylphosphatase (C14:0), encoded by WP_093558857.1.
- 2-Acyl-sn-glycero-3-phosphoethanolamine (n-C14:0) + ATP + Tetradecanoate (n-C14:0) => AMP + Phosphatidylethanolamine (ditetradecanoyl, n-C14:0) + Diphosphate in the cytosol. 2-acyl-glycerophospho-ethanolamine acyltransferase (n-C14:0), encoded by WP_093555793.1.
- 2-Acyl-sn-glycero-3-phosphoglycerol (n-C14:0) + ATP + Tetradecanoate (n-C14:0) => AMP + Phosphatidylglycerol (ditetradecanoyl, n-C14:0) + Diphosphate in the cytosol. 2-acyl-glycerophospho-glycerol acyltransferase (n-C14:0), encoded by WP_093555793.1.
- H+ + Phosphate + Cis-tetradec-7-enoyl-[acyl-carrier protein] (n-C14:1) => Acyl carrier protein + Tetradecanoyl-phosphate (n-C14:1) in the cytosol. Acyl-(acyl carrier protein):phosphate acyltransferase (C14:1), encoded by WP_093558246.1 or (WP_093558246.1 and WP_093558250.1).
- Glycerol 3-phosphate + Tetradecanoyl-phosphate (n-C14:1) => 1-tetradec-7-enoyl-sn-glycerol 3-phosphate + H+ + Phosphate in the cytosol. Acyl-phosphate:glycerol-3-phosphate acyltransferase (C14:1), encoded by WP_093553582.1.
- 1-tetradec-7-enoyl-sn-glycerol 3-phosphate + Cis-tetradec-7-enoyl-[acyl-carrier protein] (n-C14:1) => Acyl carrier protein + 1,2-ditetradec-7-enoyl-sn-glycerol 3-phosphate in the cytosol. 1-tetradec-7-enoyl-sn-glycerol 3-phosphate O-acyltransferase (n-C14:1) (EC 2.3.1.51), encoded by WP_093558425.1.
- CTP + H+ + 1,2-ditetradec-7-enoyl-sn-glycerol 3-phosphate => CDP-1,2-ditetradec-7-enoylglycerol + Diphosphate in the cytosol. CDP-diacylglycerol synthetase (n-C14:1) (EC 2.7.7.41), encoded by WP_093560658.1.
- CDP-1,2-ditetradec-7-enoylglycerol + Glycerol 3-phosphate => CMP + H+ + Phosphatidylglycerophosphate (ditetradec-7-enoyl, n-C14:1) in the cytosol. Phosphatidylglycerol synthase (n-C14:1), encoded by WP_093558265.1.
- CDP-1,2-ditetradec-7-enoylglycerol + L-Serine => CMP + H+ + Phosphatidylserine (ditetradec-7-enoyl, n-C14:1) in the cytosol. Phosphatidylserine syntase (n-C14:1), encoded by WP_093560351.1.
- H+ + Phosphatidylserine (ditetradec-7-enoyl, n-C14:1) => CO2 + Phosphatidylethanolamine (ditetradec-7-enoyl, n-C14:1) in the cytosol. Phosphatidylserine decarboxylase (n-C14:1), encoded by WP_093554773.1.
- H2O + 1,2-ditetradec-7-enoyl-sn-glycerol 3-phosphate => 1,2-Diacyl-sn-glycerol (ditetradec-7-enoyl, n-C14:1) + Phosphate in the cytosol. Phosphatidate phosphatase (n-C14:1), no gene assigned.
- 1,2-Diacyl-sn-glycerol (ditetradec-7-enoyl, n-C14:1) + ATP => ADP + H+ + 1,2-ditetradec-7-enoyl-sn-glycerol 3-phosphate in the cytosol. Diacylglycerol kinase (n-C14:1), encoded by WP_093559105.1.
- H2O + Tetradecanoyl-phosphate (n-C14:1) => 2 H+ + Phosphate + Tetradecenoate (n-C14:1) in the cytosol. Acylphosphatase (C14:1), encoded by WP_093558857.1.
- 2-Acyl-sn-glycero-3-phosphoethanolamine (n-C14:1) + ATP + Tetradecenoate (n-C14:1) => AMP + Phosphatidylethanolamine (ditetradec-7-enoyl, n-C14:1) + Diphosphate in the cytosol. 2-acyl-glycerophospho-ethanolamine acyltransferase (n-C14:1), encoded by WP_093555793.1.
- 2-Acyl-sn-glycero-3-phosphoglycerol (n-C14:1) + ATP + Tetradecenoate (n-C14:1) => AMP + Phosphatidylglycerol (ditetradec-7-enoyl, n-C14:1) + Diphosphate in the cytosol. 2-acyl-glycerophospho-glycerol acyltransferase (n-C14:1), encoded by WP_093555793.1.
- H+ + Palmitoyl-ACP (n-C16:0ACP) + Phosphate => Acyl carrier protein + Hexadecanoyl-phosphate (n-C16:0) in the cytosol. Acyl-(acyl carrier protein):phosphate acyltransferase (C16:0), encoded by WP_093558246.1 or (WP_093558246.1 and WP_093558250.1).
- Glycerol 3-phosphate + Hexadecanoyl-phosphate (n-C16:0) => 1-hexadecanoyl-sn-glycerol 3-phosphate + H+ + Phosphate in the cytosol. Acyl-phosphate:glycerol-3-phosphate acyltransferase (C16:0), encoded by WP_093553582.1.
- 1-hexadecanoyl-sn-glycerol 3-phosphate + Palmitoyl-ACP (n-C16:0ACP) => Acyl carrier protein + 1,2-dihexadecanoyl-sn-glycerol 3-phosphate in the cytosol. 1-hexadecanoyl-sn-glycerol 3-phosphate O-acyltransferase (n-C16:0) (EC 2.3.1.51), encoded by WP_093558425.1 or WP_093558466.1.
- CTP + H+ + 1,2-dihexadecanoyl-sn-glycerol 3-phosphate => CDP-1,2-dihexadecanoylglycerol + Diphosphate in the cytosol. CDP-diacylglycerol synthetase (n-C16:0) (EC 2.7.7.41), encoded by WP_093560658.1.
- CDP-1,2-dihexadecanoylglycerol + Glycerol 3-phosphate => CMP + H+ + Phosphatidylglycerophosphate (dihexadecanoyl, n-C16:0) in the cytosol. Phosphatidylglycerol synthase (n-C16:0) (EC 2.7.8.5), encoded by WP_093558265.1.
- CDP-1,2-dihexadecanoylglycerol + L-Serine => CMP + H+ + Phosphatidylserine (dihexadecanoyl, n-C16:0) in the cytosol. Phosphatidylserine syntase (n-C16:0) (EC 2.7.8.8), encoded by WP_093556320.1 or WP_093560351.1.
- H+ + Phosphatidylserine (dihexadecanoyl, n-C16:0) => CO2 + Phosphatidylethanolamine (dihexadecanoyl, n-C16:0) in the cytosol. Phosphatidylserine decarboxylase (n-C16:0) (EC 4.1.1.65), encoded by WP_093554773.1.
- H2O + 1,2-dihexadecanoyl-sn-glycerol 3-phosphate => 1,2-Diacyl-sn-glycerol (dihexadecanoyl, n-C16:0) + Phosphate in the cytosol. Phosphatidate phosphatase (n-C16:0) (EC 3.1.3.4), encoded by WP_093556947.1.
- 1,2-Diacyl-sn-glycerol (dihexadecanoyl, n-C16:0) + ATP => ADP + H+ + 1,2-dihexadecanoyl-sn-glycerol 3-phosphate in the cytosol. Diacylglycerol kinase (n-C16:0) (EC 2.7.1.107), encoded by WP_093559105.1.
- H2O + Hexadecanoyl-phosphate (n-C16:0) => 2 H+ + Hexadecanoate (n-C16:0) + Phosphate in the cytosol. Acylphosphatase (C16:0), encoded by WP_093558857.1.
- 2-Acyl-sn-glycero-3-phosphoethanolamine (n-C16:0) + ATP + Hexadecanoate (n-C16:0) => AMP + Phosphatidylethanolamine (dihexadecanoyl, n-C16:0) + Diphosphate in the cytosol. 2-acyl-glycerophospho-ethanolamine acyltransferase (n-C16:0) (EC 2.3.1.40), encoded by WP_093555793.1.
- 2-Acyl-sn-glycero-3-phosphoglycerol (n-C16:0) + ATP + Hexadecanoate (n-C16:0) => AMP + Phosphatidylglycerol (dihexadecanoyl, n-C16:0) + Diphosphate in the cytosol. 2-acyl-glycerophospho-glycerol acyltransferase (n-C16:0), encoded by WP_093555793.1.
- H+ + Cis-hexadec-9-enoyl-[acyl-carrier protein] (n-C16:1) + Phosphate => Acyl carrier protein + Hexadecanoyl-phosphate (n-C16:1) in the cytosol. Acyl-(acyl carrier protein):phosphate acyltransferase (C16:1), encoded by WP_093558246.1 or (WP_093558246.1 and WP_093558250.1).
- Glycerol 3-phosphate + Hexadecanoyl-phosphate (n-C16:1) => 1-hexadec-9-enoyl-sn-glycerol 3-phosphate + H+ + Phosphate in the cytosol. Acyl-phosphate:glycerol-3-phosphate acyltransferase (C16:1), encoded by WP_093553582.1.
- 1-hexadec-9-enoyl-sn-glycerol 3-phosphate + Cis-hexadec-9-enoyl-[acyl-carrier protein] (n-C16:1) => Acyl carrier protein + 1,2-dihexadec-9-enoyl-sn-glycerol 3-phosphate in the cytosol. 1-hexadec-7-enoyl-sn-glycerol 3-phosphate O-acyltransferase (n-C16:1) (EC 2.3.1.51), encoded by WP_093558425.1 or WP_093558466.1.
- CTP + H+ + 1,2-dihexadec-9-enoyl-sn-glycerol 3-phosphate => CDP-1,2-dihexadec-9-enoylglycerol + Diphosphate in the cytosol. CDP-diacylglycerol synthetase (n-C16:1) (EC 2.7.7.41), encoded by WP_093560658.1.
- CDP-1,2-dihexadec-9-enoylglycerol + Glycerol 3-phosphate => CMP + H+ + Phosphatidylglycerophosphate (dihexadec-9-enoyl, n-C16:1) in the cytosol. Phosphatidylglycerol synthase (n-C16:1) (EC 2.7.8.5), encoded by WP_093558265.1.
- CDP-1,2-dihexadec-9-enoylglycerol + L-Serine => CMP + H+ + Phosphatidylserine (dihexadec-9-enoyl, n-C16:1) in the cytosol. Phosphatidylserine syntase (n-C16:1) (EC 2.7.8.8), encoded by WP_093556320.1 or WP_093560351.1.
- H+ + Phosphatidylserine (dihexadec-9-enoyl, n-C16:1) => CO2 + Phosphatidylethanolamine (dihexadec-9enoyl, n-C16:1) in the cytosol. Phosphatidylserine decarboxylase (n-C16:1) (EC 4.1.1.65), encoded by WP_093554773.1.
- H2O + Hexadecanoyl-phosphate (n-C16:1) => 2 H+ + Hexadecenoate (n-C16:1) + Phosphate in the cytosol. Acylphosphatase (C16:1), encoded by WP_093558857.1.
- 2-Acyl-sn-glycero-3-phosphoethanolamine (n-C16:1) + ATP + Hexadecenoate (n-C16:1) => AMP + Phosphatidylethanolamine (dihexadec-9enoyl, n-C16:1) + Diphosphate in the cytosol. 2-acyl-glycerophospho-ethanolamine acyltransferase (n-C16:1), encoded by WP_093555793.1.
- 2-Acyl-sn-glycero-3-phosphoglycerol (n-C16:1) + ATP + Hexadecenoate (n-C16:1) => AMP + Phosphatidylglycerol (dihexadec-9-enoyl, n-C16:1) + Diphosphate in the cytosol. 2-acyl-glycerophospho-glycerol acyltransferase (n-C16:1), encoded by WP_093555793.1.
- H+ + Octadecanoyl-ACP (n-C18:0ACP) + Phosphate => Acyl carrier protein + Octadecanoyl-phosphate (n-C18:0) in the cytosol. Acyl-(acyl carrier protein):phosphate acyltransferase (C18:0), encoded by WP_093558246.1 or (WP_093558246.1 and WP_093558250.1).
- Glycerol 3-phosphate + Octadecanoyl-phosphate (n-C18:0) => 1-octadecanoyl-sn-glycerol 3-phosphate + H+ + Phosphate in the cytosol. Acyl-phosphate:glycerol-3-phosphate acyltransferase (C18:0), encoded by WP_093553582.1.
- 1-octadecanoyl-sn-glycerol 3-phosphate + Octadecanoyl-ACP (n-C18:0ACP) => Acyl carrier protein + 1,2-dioctadecanoyl-sn-glycerol 3-phosphate in the cytosol. 1-octadecanoyl-sn-glycerol 3-phosphate O-acyltransferase (n-C18:0) (EC 2.3.1.51), encoded by WP_093558425.1 or WP_093558466.1.
- CTP + H+ + 1,2-dioctadecanoyl-sn-glycerol 3-phosphate => CDP-1,2-dioctadecanoylglycerol + Diphosphate in the cytosol. CDP-diacylglycerol synthetase (n-C18:0) (EC 2.7.7.41), encoded by WP_093560658.1.
- CDP-1,2-dioctadecanoylglycerol + Glycerol 3-phosphate => CMP + H+ + Phosphatidylglycerophosphate (dioctadecanoyl, n-C18:0) in the cytosol. Phosphatidylglycerol synthase (n-C18:0) (EC 2.7.8.5), encoded by WP_093558265.1.
- CDP-1,2-dioctadecanoylglycerol + L-Serine => CMP + H+ + Phosphatidylserine (dioctadecanoyl, n-C18:0) in the cytosol. Phosphatidylserine syntase (n-C18:0) (EC 2.7.8.8), encoded by WP_093556320.1 or WP_093560351.1.
- H+ + Phosphatidylserine (dioctadecanoyl, n-C18:0) => CO2 + Phosphatidylethanolamine (dioctadecanoyl, n-C18:0) in the cytosol. Phosphatidylserine decarboxylase (n-C18:0) (EC 4.1.1.65), encoded by WP_093554773.1.
- H2O + 1,2-dioctadecanoyl-sn-glycerol 3-phosphate => 1,2-Diacyl-sn-glycerol (dioctadecanoyl, n-C18:0) + Phosphate in the cytosol. Phosphatidate phosphatase (n-C18:0), no gene assigned.
- 1,2-Diacyl-sn-glycerol (dioctadecanoyl, n-C18:0) + ATP => ADP + H+ + 1,2-dioctadecanoyl-sn-glycerol 3-phosphate in the cytosol. Diacylglycerol kinase (n-C18:0), encoded by WP_093559105.1.
- H2O + Octadecanoyl-phosphate (n-C18:0) => 2 H+ + Octadecanoate (n-C18:0) + Phosphate in the cytosol. Acylphosphatase (C18:0), encoded by WP_093558857.1.
- 2-Acyl-sn-glycero-3-phosphoethanolamine (n-C18:0) + ATP + Octadecanoate (n-C18:0) => AMP + Phosphatidylethanolamine (dioctadecanoyl, n-C18:0) + Diphosphate in the cytosol. 2-acyl-glycerophospho-ethanolamine acyltransferase (n-C18:0) (EC 2.3.1.40), encoded by WP_093555793.1.
- 2-Acyl-sn-glycero-3-phosphoglycerol (n-C18:0) + ATP + Octadecanoate (n-C18:0) => AMP + Phosphatidylglycerol (dioctadecanoyl, n-C18:0) + Diphosphate in the cytosol. 2-acyl-glycerophospho-glycerol acyltransferase (n-C18:0), encoded by WP_093555793.1.
- H+ + Cis-octadec-11-enoyl-[acyl-carrier protein] (n-C18:1) + Phosphate => Acyl carrier protein + Octadecanoyl-phosphate (n-C18:1) in the cytosol. Acyl-(acyl carrier protein):phosphate acyltransferase (C18:1), encoded by WP_093558246.1 or (WP_093558246.1 and WP_093558250.1).
- Glycerol 3-phosphate + Octadecanoyl-phosphate (n-C18:1) => 1-octadec-11-enoyl-sn-glycerol 3-phosphate + H+ + Phosphate in the cytosol. Acyl-phosphate:glycerol-3-phosphate acyltransferase (C18:1), encoded by WP_093553582.1.
- 1-octadec-11-enoyl-sn-glycerol 3-phosphate + Cis-octadec-11-enoyl-[acyl-carrier protein] (n-C18:1) => Acyl carrier protein + 1,2-dioctadec-11-enoyl-sn-glycerol 3-phosphate in the cytosol. 1-octadec-7-enoyl-sn-glycerol 3-phosphate O-acyltransferase (n-C18:1) (EC 2.3.1.51), encoded by WP_093558425.1 or WP_093558466.1.
- CTP + H+ + 1,2-dioctadec-11-enoyl-sn-glycerol 3-phosphate => CDP-1,2-dioctadec-11-enoylglycerol + Diphosphate in the cytosol. CDP-diacylglycerol synthetase (n-C18:1) (EC 2.7.7.41), encoded by WP_093560658.1.
- CDP-1,2-dioctadec-11-enoylglycerol + Glycerol 3-phosphate => CMP + H+ + Phosphatidylglycerophosphate (dioctadec-11-enoyl, n-C18:1) in the cytosol. Phosphatidylglycerol synthase (n-C18:1) (EC 2.7.8.5), encoded by WP_093558265.1.
- CDP-1,2-dioctadec-11-enoylglycerol + L-Serine => CMP + H+ + Phosphatidylserine (dioctadec-11-enoyl, n-C18:1) in the cytosol. Phosphatidylserine syntase (n-C18:1) (EC 2.7.8.8), encoded by WP_093556320.1 or WP_093560351.1.
- H+ + Phosphatidylserine (dioctadec-11-enoyl, n-C18:1) => CO2 + Phosphatidylethanolamine (dioctadec-11-enoyl, n-C18:1) in the cytosol. Phosphatidylserine decarboxylase (n-C18:1) (EC 4.1.1.65), encoded by WP_093554773.1.
- H2O + Octadecanoyl-phosphate (n-C18:1) => 2 H+ + Octadecenoate (n-C18:1) + Phosphate in the cytosol. Acylphosphatase (C18:1), encoded by WP_093558857.1.
- 2-Acyl-sn-glycero-3-phosphoethanolamine (n-C18:1) + ATP + Octadecenoate (n-C18:1) => AMP + Phosphatidylethanolamine (dioctadec-11-enoyl, n-C18:1) + Diphosphate in the cytosol. 2-acyl-glycerophospho-ethanolamine acyltransferase (n-C18:1), encoded by WP_093555793.1.
- 2-Acyl-sn-glycero-3-phosphoglycerol (n-C18:1) + ATP + Octadecenoate (n-C18:1) => AMP + Phosphatidylglycerol (dioctadec-11-enoyl, n-C18:1) + Diphosphate in the cytosol. 2-acyl-glycerophospho-glycerol acyltransferase (n-C18:1), encoded by WP_093555793.1.
- Acetol + H+ + NADH => (R)-Propane-1,2-diol + NAD+ in the cytosol. Aldose reductase (acetol), no gene assigned.
- Glycerophosphoglycerol + H2O => Glycerol + Glycerol 3-phosphate + H+ in the cytosol. Glycerophosphodiester phosphodiesterase (Glycerophosphoglycerol) (EC 3.1.4.46), encoded by WP_093555402.1.
- Glycerol 3-phosphate + NAD+ <=> Dihydroxyacetone phosphate + H+ + NADH in the cytosol. Glycerol-3-phosphate dehydrogenase (NAD) (EC 1.1.1.94), encoded by WP_093558528.1.
- Dihydroxyacetone phosphate + H+ + NADPH => Glycerol 3-phosphate + NADP+ in the cytosol. Glycerol-3-phosphate dehydrogenase (NADP) (EC 1.1.1.94), encoded by WP_093558528.1.
- 2-dodecanoyl-sn-glycerol 3-phosphate + H2O => Dodecanoate (n-C12:0) + Glycerol 3-phosphate + 2 H+ in the cytosol. Lysophospholipase L2 (2-acylglycerophosphotidate, n-C12:0) (EC 3.1.1.5), no gene assigned.
- 2-tetradecanoyl-sn-glycerol 3-phosphate + H2O => Glycerol 3-phosphate + 2 H+ + Tetradecanoate (n-C14:0) in the cytosol. Lysophospholipase L2 (2-acylglycerophosphotidate, n-C14:0) (EC 3.1.1.5), no gene assigned.
- 2-tetradec-7-enoyl-sn-glycerol 3-phosphate + H2O => Glycerol 3-phosphate + 2 H+ + Tetradecenoate (n-C14:1) in the cytosol. Lysophospholipase L2 (2-acylglycerophosphotidate, n-C14:1) (EC 3.1.1.5), no gene assigned.
- 2-hexadecanoyl-sn-glycerol 3-phosphate + H2O => Glycerol 3-phosphate + 2 H+ + Hexadecanoate (n-C16:0) in the cytosol. Lysophospholipase L2 (2-acylglycerophosphotidate, n-C16:0) (EC 3.1.1.5), no gene assigned.
- 2-hexadec-9-enoyl-sn-glycerol 3-phosphate + H2O => Glycerol 3-phosphate + 2 H+ + Hexadecenoate (n-C16:1) in the cytosol. Lysophospholipase L2 (2-acylglycerophosphotidate, n-C16:1), no gene assigned.
- 2-octadecanoyl-sn-glycerol 3-phosphate + H2O => Glycerol 3-phosphate + 2 H+ + Octadecanoate (n-C18:0) in the cytosol. Lysophospholipase L2 (2-acylglycerophosphotidate, n-C18:0) (EC 3.1.1.5), no gene assigned.
- 2-octadec-11-enoyl-sn-glycerol 3-phosphate + H2O => Glycerol 3-phosphate + 2 H+ + Octadecenoate (n-C18:1) in the cytosol. Lysophospholipase L2 (2-acylglycerophosphotidate, n-C18:1), no gene assigned.
- 2-Acyl-sn-glycero-3-phosphoethanolamine (n-C16:0) + H2O => Sn-Glycero-3-phosphoethanolamine + H+ + Hexadecanoate (n-C16:0) in the cytosol. Lysophospholipase L2 (2-acylglycerophosphoethanolamine, n-C16:0) (EC 3.1.1.5), encoded by WP_093555809.1.
- Sn-Glycero-3-phosphoethanolamine + H2O => Ethanolamine + Glycerol 3-phosphate + H+ in the cytosol. Glycerophosphodiester phosphodiesterase (Glycerophosphoethanolamine) (EC 3.1.4.46), encoded by WP_093555402.1 or WP_093557372.1.
- 2-Acyl-sn-glycero-3-phosphoethanolamine (n-C18:0) + H2O => Sn-Glycero-3-phosphoethanolamine + H+ + Octadecanoate (n-C18:0) in the cytosol. Lysophospholipase L2 (2-acylglycerophosphoethanolamine, n-C18:0) (EC 3.1.1.5), encoded by WP_093555809.1.
- H2O + Phosphatidylglycerophosphate (didodecanoyl, n-C12:0) => Phosphatidylglycerol (didodecanoyl, n-C12:0) + Phosphate in the periplasm. Phosphatidylglycerol phosphate phosphatase (periplasm, n-C14:0) (EC 3.1.3.27), no gene assigned.
- H2O + Phosphatidylglycerol (didodecanoyl, n-C12:0) => 2-Acyl-sn-glycero-3-phosphoglycerol (n-C12:0) + Dodecanoate (n-C12:0) + H+ in the periplasm. Phospholipase A1 (phosphatidylglycerol, n-C12:0) (periplasm), encoded by WP_093559363.1.
- H2O + Phosphatidylglycerol (didodecanoyl, n-C12:0) => 1-Acyl-sn-glycero-3-phosphoglycerol (n-C12:0) + Dodecanoate (n-C12:0) + H+ in the periplasm. Phospholipase A2 (phosphatidylglycerol, n-C12:0) (periplasm), encoded by WP_093559363.1.
- 1-Acyl-sn-glycero-3-phosphoglycerol (n-C12:0) + H2O => Dodecanoate (n-C12:0) + Glycerophosphoglycerol + H+ in the periplasm. Lysophospholipase L1 (2-acylglycerophosphoglycerol, n-C12:0) (periplasm), encoded by WP_093554920.1.
- Glycerophosphoglycerol + H2O => Glycerol + Glycerol 3-phosphate + H+ in the periplasm. Glycerophosphodiester phosphodiesterase (Glycerophosphoglycerol) (EC 3.1.4.46), no gene assigned.
- H2O + Phosphatidylglycerophosphate (ditetradecanoyl, n-C14:0) => Phosphatidylglycerol (ditetradecanoyl, n-C14:0) + Phosphate in the periplasm. Phosphatidylglycerol phosphate phosphatase (periplasm, n-C14:0), no gene assigned.
- H2O + Phosphatidylglycerol (ditetradecanoyl, n-C14:0) => 2-Acyl-sn-glycero-3-phosphoglycerol (n-C14:0) + H+ + Tetradecanoate (n-C14:0) in the periplasm. Phospholipase A1 (phosphatidylglycerol, n-C14:0) (periplasm), encoded by WP_093559363.1.
- H2O + Phosphatidylglycerol (ditetradecanoyl, n-C14:0) => 1-Acyl-sn-glycero-3-phosphoglycerol (n-C14:0) + H+ + Tetradecanoate (n-C14:0) in the periplasm. Phospholipase A2 (phosphatidylglycerol, n-C14:0) (periplasm), encoded by WP_093559363.1.
- 1-Acyl-sn-glycero-3-phosphoglycerol (n-C14:0) + H2O => Glycerophosphoglycerol + H+ + Tetradecanoate (n-C14:0) in the periplasm. Lysophospholipase L1 (2-acylglycerophosphoglycerol, n-C14:0) (periplasm), encoded by WP_093554920.1.
- H2O + Phosphatidylglycerophosphate (ditetradec-7-enoyl, n-C14:1) => Phosphatidylglycerol (ditetradec-7-enoyl, n-C14:1) + Phosphate in the periplasm. Phosphatidylglycerol phosphate phosphatase (periplasm, n-C14:1), no gene assigned.
- H2O + Phosphatidylglycerol (ditetradec-7-enoyl, n-C14:1) => 2-Acyl-sn-glycero-3-phosphoglycerol (n-C14:1) + H+ + Tetradecenoate (n-C14:1) in the periplasm. Phospholipase A1 (phosphatidylglycerol, n-C14:1) (periplasm), encoded by WP_093559363.1.
- H2O + Phosphatidylglycerol (ditetradec-7-enoyl, n-C14:1) => 1-Acyl-sn-glycero-3-phosphoglycerol (n-C14:1) + H+ + Tetradecenoate (n-C14:1) in the periplasm. Phospholipase A2 (phosphatidylglycerol, n-C14:1) (periplasm), encoded by WP_093559363.1.
- 1-Acyl-sn-glycero-3-phosphoglycerol (n-C14:1) + H2O => Glycerophosphoglycerol + H+ + Tetradecenoate (n-C14:1) in the periplasm. Lysophospholipase L1 (2-acylglycerophosphoglycerol, n-C14:1) (periplasm), encoded by WP_093554920.1.
- H2O + Phosphatidylglycerophosphate (dihexadecanoyl, n-C16:0) => Phosphatidylglycerol (dihexadecanoyl, n-C16:0) + Phosphate in the periplasm. Phosphatidylglycerol phosphate phosphatase (periplasm, n-C16:0) (EC 3.1.3.27), no gene assigned.
- H2O + Phosphatidylglycerol (dihexadecanoyl, n-C16:0) => 2-Acyl-sn-glycero-3-phosphoglycerol (n-C16:0) + H+ + Hexadecanoate (n-C16:0) in the periplasm. Phospholipase A1 (phosphatidylglycerol, n-C16:0) (periplasm), encoded by WP_093559363.1.
- H2O + Phosphatidylglycerol (dihexadecanoyl, n-C16:0) => 1-Acyl-sn-glycero-3-phosphoglycerol (n-C16:0) + H+ + Hexadecanoate (n-C16:0) in the periplasm. Phospholipase A2 (phosphatidylglycerol, n-C16:0) (periplasm), encoded by WP_093559363.1.
- 1-Acyl-sn-glycero-3-phosphoglycerol (n-C16:0) + H2O => Glycerophosphoglycerol + H+ + Hexadecanoate (n-C16:0) in the periplasm. Lysophospholipase L1 (2-acylglycerophosphoglycerol, n-C16:0) (periplasm), encoded by WP_093554920.1.
- H2O + Phosphatidylglycerophosphate (dihexadec-9-enoyl, n-C16:1) => Phosphatidylglycerol (dihexadec-9-enoyl, n-C16:1) + Phosphate in the periplasm. Phosphatidylglycerol phosphate phosphatase (periplasm, n-C16:1) (EC 3.1.3.27), no gene assigned.
- H2O + Phosphatidylglycerol (dihexadec-9-enoyl, n-C16:1) => 2-Acyl-sn-glycero-3-phosphoglycerol (n-C16:1) + H+ + Hexadecenoate (n-C16:1) in the periplasm. Phospholipase A1 (phosphatidylglycerol, n-C16:1) (periplasm), encoded by WP_093559363.1.
- H2O + Phosphatidylglycerol (dihexadec-9-enoyl, n-C16:1) => 1-Acyl-sn-glycero-3-phosphoglycerol (n-C16:1) + H+ + Hexadecenoate (n-C16:1) in the periplasm. Phospholipase A2 (phosphatidylglycerol, n-C16:1) (periplasm), encoded by WP_093559363.1.
- 1-Acyl-sn-glycero-3-phosphoglycerol (n-C16:1) + H2O => Glycerophosphoglycerol + H+ + Hexadecenoate (n-C16:1) in the periplasm. Lysophospholipase L1 (2-acylglycerophosphoglycerol, n-C16:1) (periplasm), encoded by WP_093554920.1.
- H2O + Phosphatidylglycerophosphate (dioctadecanoyl, n-C18:0) => Phosphatidylglycerol (dioctadecanoyl, n-C18:0) + Phosphate in the periplasm. Phosphatidylglycerol phosphate phosphatase (periplasm, n-C18:0) (EC 3.1.3.27), no gene assigned.
- H2O + Phosphatidylglycerol (dioctadecanoyl, n-C18:0) => 2-Acyl-sn-glycero-3-phosphoglycerol (n-C18:0) + H+ + Octadecanoate (n-C18:0) in the periplasm. Phospholipase A1 (phosphatidylglycerol, n-C18:0) (periplasm), encoded by WP_093559363.1.
- H2O + Phosphatidylglycerol (dioctadecanoyl, n-C18:0) => 1-Acyl-sn-glycero-3-phosphoglycerol (n-C18:0) + H+ + Octadecanoate (n-C18:0) in the periplasm. Phospholipase A2 (phosphatidylglycerol, n-C18:0) (periplasm), encoded by WP_093559363.1.
- 1-Acyl-sn-glycero-3-phosphoglycerol (n-C18:0) + H2O => Glycerophosphoglycerol + H+ + Octadecanoate (n-C18:0) in the periplasm. Lysophospholipase L1 (2-acylglycerophosphoglycerol, n-C18:0) (periplasm), encoded by WP_093554920.1.
- H2O + Phosphatidylglycerophosphate (dioctadec-11-enoyl, n-C18:1) => Phosphatidylglycerol (dioctadec-11-enoyl, n-C18:1) + Phosphate in the periplasm. Phosphatidylglycerol phosphate phosphatase (periplasm, n-C18:1) (EC 3.1.3.27), no gene assigned.
- H2O + Phosphatidylglycerol (dioctadec-11-enoyl, n-C18:1) => 2-Acyl-sn-glycero-3-phosphoglycerol (n-C18:1) + H+ + Octadecenoate (n-C18:1) in the periplasm. Phospholipase A1 (phosphatidylglycerol, n-C18:1) (periplasm), encoded by WP_093559363.1.
- H2O + Phosphatidylglycerol (dioctadec-11-enoyl, n-C18:1) => 1-Acyl-sn-glycero-3-phosphoglycerol (n-C18:1) + H+ + Octadecenoate (n-C18:1) in the periplasm. Phospholipase A2 (phosphatidylglycerol, n-C18:1) (periplasm), encoded by WP_093559363.1.
- 1-Acyl-sn-glycero-3-phosphoglycerol (n-C18:1) + H2O => Glycerophosphoglycerol + H+ + Octadecenoate (n-C18:1) in the periplasm. Lysophospholipase L1 (2-acylglycerophosphoglycerol, n-C18:1) (periplasm), encoded by WP_093554920.1.
- H2O + 1,2-didodecanoyl-sn-glycerol 3-phosphate => 2-dodecanoyl-sn-glycerol 3-phosphate + Dodecanoate (n-C12:0) in the periplasm. Phospholipase A1 (phosphatidate, n-C12:0) (periplasm) (EC 3.1.1.32), encoded by WP_093559363.1.
- H2O + 1,2-ditetradecanoyl-sn-glycerol 3-phosphate => 2-tetradecanoyl-sn-glycerol 3-phosphate + Tetradecanoate (n-C14:0) in the periplasm. Phospholipase A1 (phosphatidate, n-C14:0) (periplasm) (EC 3.1.1.32), encoded by WP_093559363.1.
- H2O + 1,2-ditetradec-7-enoyl-sn-glycerol 3-phosphate => 2-tetradec-7-enoyl-sn-glycerol 3-phosphate + Tetradecenoate (n-C14:1) in the periplasm. Phospholipase A1 (phosphatidate, n-C14:1) (periplasm) (EC 3.1.1.32), encoded by WP_093559363.1.
- H2O + 1,2-dihexadecanoyl-sn-glycerol 3-phosphate => 2-hexadecanoyl-sn-glycerol 3-phosphate + Hexadecanoate (n-C16:0) in the periplasm. Phospholipase A1 (phosphatidate, n-C16:0) (periplasm) (EC 3.1.1.32), encoded by WP_093559363.1.
- H2O + 1,2-dihexadec-9-enoyl-sn-glycerol 3-phosphate => 2-hexadec-9-enoyl-sn-glycerol 3-phosphate + Hexadecenoate (n-C16:1) in the periplasm. Phospholipase A1 (phosphatidate, n-C16:1) (periplasm), encoded by WP_093559363.1.
- H2O + 1,2-dioctadecanoyl-sn-glycerol 3-phosphate => 2-octadecanoyl-sn-glycerol 3-phosphate + Octadecanoate (n-C18:0) in the periplasm. Phospholipase A1 (phosphatidate, n-C18:0) (periplasm) (EC 3.1.1.32), encoded by WP_093559363.1.
- H2O + 1,2-dioctadec-11-enoyl-sn-glycerol 3-phosphate => 2-octadec-11-enoyl-sn-glycerol 3-phosphate + Octadecenoate (n-C18:1) in the periplasm. Phospholipase A1 (phosphatidate, n-C18:1) (periplasm), encoded by WP_093559363.1.
- H2O + Phosphatidylethanolamine (didodecanoyl, n-C12:0) => 2-Acyl-sn-glycero-3-phosphoethanolamine (n-C12:0) + Dodecanoate (n-C12:0) + H+ in the periplasm. Phospholipase A1 (phosphatidylethanolamine, n-C12:0) (periplasm), encoded by WP_093559363.1.
- H2O + Phosphatidylethanolamine (ditetradecanoyl, n-C14:0) => 2-Acyl-sn-glycero-3-phosphoethanolamine (n-C14:0) + H+ + Tetradecanoate (n-C14:0) in the periplasm. Phospholipase A1 (phosphatidylethanolamine, n-C14:0) (periplasm), encoded by WP_093559363.1.
- H2O + Phosphatidylethanolamine (ditetradec-7-enoyl, n-C14:1) => 2-Acyl-sn-glycero-3-phosphoethanolamine (n-C14:1) + H+ + Tetradecenoate (n-C14:1) in the periplasm. Phospholipase A1 (phosphatidylethanolamine, n-C14:1) (periplasm), encoded by WP_093559363.1.
- H2O + Phosphatidylethanolamine (dihexadecanoyl, n-C16:0) => 2-Acyl-sn-glycero-3-phosphoethanolamine (n-C16:0) + H+ + Hexadecanoate (n-C16:0) in the periplasm. Phospholipase A1 (phosphatidylethanolamine, n-C16:0) (periplasm) (EC 3.1.1.32), encoded by WP_093559363.1.
- H2O + Phosphatidylethanolamine (dihexadec-9enoyl, n-C16:1) => 2-Acyl-sn-glycero-3-phosphoethanolamine (n-C16:1) + H+ + Hexadecenoate (n-C16:1) in the periplasm. Phospholipase A1 (phosphatidylethanolamine, n-C16:1) (periplasm), encoded by WP_093559363.1.
- H2O + Phosphatidylethanolamine (dioctadecanoyl, n-C18:0) => 2-Acyl-sn-glycero-3-phosphoethanolamine (n-C18:0) + H+ + Octadecanoate (n-C18:0) in the periplasm. Phospholipase A1 (phosphatidylethanolamine, n-C18:0) (periplasm) (EC 3.1.1.32), encoded by WP_093559363.1.
- H2O + Phosphatidylethanolamine (dioctadec-11-enoyl, n-C18:1) => 2-Acyl-sn-glycero-3-phosphoethanolamine (n-C18:1) + H+ + Octadecenoate (n-C18:1) in the periplasm. Phospholipase A1 (phosphatidylethanolamine, n-C18:1) (periplasm), encoded by WP_093559363.1.
- H2O + 1,2-didodecanoyl-sn-glycerol 3-phosphate => 1-dodecanoyl-sn-glycerol 3-phosphate + Dodecanoate (n-C12:0) + H+ in the periplasm. Phospholipase A2 (phosphatidate, n-C12:0) (periplasm) (EC 3.1.1.4), encoded by WP_093559363.1.
- 1-dodecanoyl-sn-glycerol 3-phosphate + H2O => Dodecanoate (n-C12:0) + Glycerol 3-phosphate + H+ in the periplasm. Lysophospholipase L1 (2-acylglycerophosphotidate, n-C12:0) (periplasm) (EC 3.1.1.5), encoded by WP_093554920.1.
- H2O + 1,2-ditetradecanoyl-sn-glycerol 3-phosphate => 1-tetradecanoyl-sn-glycerol 3-phosphate + H+ + Tetradecanoate (n-C14:0) in the periplasm. Phospholipase A2 (phosphatidate, n-C14:0) (periplasm) (EC 3.1.1.4), encoded by WP_093559363.1.
- 1-tetradecanoyl-sn-glycerol 3-phosphate + H2O => Glycerol 3-phosphate + H+ + Tetradecanoate (n-C14:0) in the periplasm. Lysophospholipase L1 (2-acylglycerophosphotidate, n-C14:0) (periplasm) (EC 3.1.1.5), encoded by WP_093554920.1.
- H2O + 1,2-ditetradec-7-enoyl-sn-glycerol 3-phosphate => 1-tetradec-7-enoyl-sn-glycerol 3-phosphate + H+ + Tetradecenoate (n-C14:1) in the periplasm. Phospholipase A2 (phosphatidate, n-C14:1) (periplasm) (EC 3.1.1.4), encoded by WP_093559363.1.
- 1-tetradec-7-enoyl-sn-glycerol 3-phosphate + H2O => Glycerol 3-phosphate + H+ + Tetradecenoate (n-C14:1) in the periplasm. Lysophospholipase L1 (2-acylglycerophosphotidate, n-C14:1) (periplasm) (EC 3.1.1.5), encoded by WP_093554920.1.
- H2O + 1,2-dihexadecanoyl-sn-glycerol 3-phosphate => 1-hexadecanoyl-sn-glycerol 3-phosphate + H+ + Hexadecanoate (n-C16:0) in the periplasm. Phospholipase A2 (phosphatidate, n-C16:0) (periplasm) (EC 3.1.1.4), encoded by WP_093559363.1.
- 1-hexadecanoyl-sn-glycerol 3-phosphate + H2O => Glycerol 3-phosphate + H+ + Hexadecanoate (n-C16:0) in the periplasm. Lysophospholipase L1 (2-acylglycerophosphotidate, n-C16:0) (periplasm) (EC 3.1.1.5), encoded by WP_093554920.1.
- H2O + 1,2-dihexadec-9-enoyl-sn-glycerol 3-phosphate => 1-hexadec-9-enoyl-sn-glycerol 3-phosphate + H+ + Hexadecenoate (n-C16:1) in the periplasm. Phospholipase A2 (phosphatidate, n-C16:1) (periplasm), encoded by WP_093559363.1.
- 1-hexadec-9-enoyl-sn-glycerol 3-phosphate + H2O => Glycerol 3-phosphate + H+ + Hexadecenoate (n-C16:1) in the periplasm. Lysophospholipase L1 (2-acylglycerophosphotidate, n-C16:1) (periplasm), encoded by WP_093554920.1.
- H2O + 1,2-dioctadecanoyl-sn-glycerol 3-phosphate => 1-octadecanoyl-sn-glycerol 3-phosphate + H+ + Octadecanoate (n-C18:0) in the periplasm. Phospholipase A2 (phosphatidate, n-C18:0) (periplasm) (EC 3.1.1.4), encoded by WP_093559363.1.
- 1-octadecanoyl-sn-glycerol 3-phosphate + H2O => Glycerol 3-phosphate + H+ + Octadecanoate (n-C18:0) in the periplasm. Lysophospholipase L1 (2-acylglycerophosphotidate, n-C18:0) (periplasm) (EC 3.1.1.5), encoded by WP_093554920.1.
- H2O + 1,2-dioctadec-11-enoyl-sn-glycerol 3-phosphate => 1-octadec-11-enoyl-sn-glycerol 3-phosphate + H+ + Octadecenoate (n-C18:1) in the periplasm. Phospholipase A2 (phosphatidate, n-C18:1) (periplasm), encoded by WP_093559363.1.
- 1-octadec-11-enoyl-sn-glycerol 3-phosphate + H2O => Glycerol 3-phosphate + H+ + Octadecenoate (n-C18:1) in the periplasm. Lysophospholipase L1 (2-acylglycerophosphotidate, n-C18:1) (periplasm), encoded by WP_093554920.1.
- H2O + Phosphatidylethanolamine (didodecanoyl, n-C12:0) => 1-Acyl-sn-glycero-3-phosphoethanolamine (n-C12:0) + Dodecanoate (n-C12:0) + H+ in the periplasm. Phospholipase A2 (phosphatidylethanolamine, n-C12:0) (periplasm), encoded by WP_093559363.1.
- 1-Acyl-sn-glycero-3-phosphoethanolamine (n-C12:0) + H2O => Dodecanoate (n-C12:0) + Sn-Glycero-3-phosphoethanolamine + H+ in the periplasm. Lysophospholipase L1 (2-acylglycerophosphoethanolamine, n-C12:0) (periplasm), encoded by WP_093554920.1.
- H2O + Phosphatidylethanolamine (ditetradecanoyl, n-C14:0) => 1-Acyl-sn-glycero-3-phosphoethanolamine (n-C14:0) + H+ + Tetradecanoate (n-C14:0) in the periplasm. Phospholipase A2 (phosphatidylethanolamine, n-C14:0) (periplasm), encoded by WP_093559363.1.
- 1-Acyl-sn-glycero-3-phosphoethanolamine (n-C14:0) + H2O => Sn-Glycero-3-phosphoethanolamine + H+ + Tetradecanoate (n-C14:0) in the periplasm. Lysophospholipase L1 (2-acylglycerophosphoethanolamine, n-C14:0) (periplasm), encoded by WP_093554920.1.
- H2O + Phosphatidylethanolamine (ditetradec-7-enoyl, n-C14:1) => 1-Acyl-sn-glycero-3-phosphoethanolamine (n-C14:1) + H+ + Tetradecenoate (n-C14:1) in the periplasm. Phospholipase A2 (phosphatidylethanolamine, n-C14:1) (periplasm), encoded by WP_093559363.1.
- 1-Acyl-sn-glycero-3-phosphoethanolamine (n-C14:1) + H2O => Sn-Glycero-3-phosphoethanolamine + H+ + Tetradecenoate (n-C14:1) in the periplasm. Lysophospholipase L1 (2-acylglycerophosphoethanolamine, n-C14:1) (periplasm), encoded by WP_093554920.1.
- H2O + Phosphatidylethanolamine (dihexadecanoyl, n-C16:0) => 1-Acyl-sn-glycero-3-phosphoethanolamine (n-C16:0) + H+ + Hexadecanoate (n-C16:0) in the periplasm. Phospholipase A2 (phosphatidylethanolamine, n-C16:0) (periplasm), encoded by WP_093559363.1.
- 1-Acyl-sn-glycero-3-phosphoethanolamine (n-C16:0) + H2O => Sn-Glycero-3-phosphoethanolamine + H+ + Hexadecanoate (n-C16:0) in the periplasm. Lysophospholipase L1 (2-acylglycerophosphoethanolamine, n-C16:0) (periplasm), encoded by WP_093554920.1.
- H2O + Phosphatidylethanolamine (dihexadec-9enoyl, n-C16:1) => 1-Acyl-sn-glycero-3-phosphoethanolamine (n-C16:1) + H+ + Hexadecenoate (n-C16:1) in the periplasm. Phospholipase A2 (phosphatidylethanolamine, n-C16:1) (periplasm), encoded by WP_093559363.1.
- 1-Acyl-sn-glycero-3-phosphoethanolamine (n-C16:1) + H2O => Sn-Glycero-3-phosphoethanolamine + H+ + Hexadecenoate (n-C16:1) in the periplasm. Lysophospholipase L1 (2-acylglycerophosphoethanolamine, n-C16:1) (periplasm), encoded by WP_093554920.1.
- H2O + Phosphatidylethanolamine (dioctadecanoyl, n-C18:0) => 1-Acyl-sn-glycero-3-phosphoethanolamine (n-C18:0) + H+ + Octadecanoate (n-C18:0) in the periplasm. Phospholipase A2 (phosphatidylethanolamine, n-C18:0) (periplasm), encoded by WP_093559363.1.
- 1-Acyl-sn-glycero-3-phosphoethanolamine (n-C18:0) + H2O => Sn-Glycero-3-phosphoethanolamine + H+ + Octadecanoate (n-C18:0) in the periplasm. Lysophospholipase L1 (2-acylglycerophosphoethanolamine, n-C18:0) (periplasm), encoded by WP_093554920.1.
- H2O + Phosphatidylethanolamine (dioctadec-11-enoyl, n-C18:1) => 1-Acyl-sn-glycero-3-phosphoethanolamine (n-C18:1) + H+ + Octadecenoate (n-C18:1) in the periplasm. Phospholipase A2 (phosphatidylethanolamine, n-C18:1) (periplasm), encoded by WP_093559363.1.
- 1-Acyl-sn-glycero-3-phosphoethanolamine (n-C18:1) + H2O => Sn-Glycero-3-phosphoethanolamine + H+ + Octadecenoate (n-C18:1) in the periplasm. Lysophospholipase L1 (2-acylglycerophosphoethanolamine, n-C18:1) (periplasm), encoded by WP_093554920.1.

Genes: WP_093555793.1, WP_093558246.1, WP_093558250.1, WP_093558425.1, WP_093558466.1, WP_093553582.1, WP_093558857.1, WP_093559105.1, WP_093560658.1, WP_093558528.1, WP_093555402.1, WP_093557372.1, WP_093554920.1, WP_093555809.1, WP_093556947.1, WP_093558265.1, WP_093559363.1, WP_093554773.1, WP_093556320.1, WP_093560351.1